Organism: Elaeis guineensis
Source: MapMan bin assignment (PLAZA 5.0)

Genes assigned to this bin (4):
p5.00_sc00009_p0026, p5.00_sc00013_p0175, p5.00_sc00014_p0063, p5.00_sc00008_p0287

MapMan bin: Coenzyme metabolism > tetrahydrofolate metabolism > tetrahydrofolate (THF) interconversions > bifunctional 5,10-methylene-THF dehydrogenase and 5,10-methenyl-THF cyclohydrolase
Identifier: 7.5.7.2
Parent bin: Coenzyme metabolism > tetrahydrofolate metabolism > tetrahydrofolate (THF) interconversions
